# Lipid metabolism > sphingolipid biosynthesis > glycosylinositol phosphorylceramide (GIPC) biosynthesis > GIPC N-acetylglucosamine transferase (GINT1)

Organism: Acer truncatum
Source: MapMan bin assignment (PLAZA 5.0)

Genes assigned to this bin (2):
- Atru.chr12.930
- Atru.chr12.931

Identifier: 5.4.14.4
Parent bin: Lipid metabolism > sphingolipid biosynthesis > glycosylinositol phosphorylceramide (GIPC) biosynthesis
